Pathway: Nitrogen metabolism - Mixta hanseatica
KEGG pathway mhan00910
Organism: Mixta hanseatica (Prokaryotes > Bacteria > Enterobacteria > Mixta)
Derived from the reference map by orthology, which does not show that the pathway is active here.
Only part of this genome's gene assignments is listed here.
Class: Metabolism > Energy metabolism

Assimilatory nitrate reduction, nitrate => ammonia (module M00531, complete in this genome):
Step 1: Nitrate <=> Nitrite. Nitrite + Acceptor + H2O <=> Nitrate + Reduced acceptor (R00798, EC 1.7.99.-). Catalysed by nitrate reductase / nitrite oxidoreductase, alpha subunit: K6958_10515, K6958_14785; nitrate reductase / nitrite oxidoreductase, beta subunit: narH (K6958_10510), narH (K6958_14780); nitrate reductase gamma subunit: narI (K6958_10500), narI (K6958_14770).
Step 2: Nitrite => Ammonia. Ammonia + 3 NAD+ + 2 H2O <=> Nitrite + 3 NADH + 3 H+ (R00787, EC 1.7.1.15, 1.7.1.4). Catalysed by nitrite reductase [NAD(P)H]: nirB (K6958_09615); nitrite reductase (NADH) large subunit: nirB (K6958_01770); nitrite reductase (NADH) small subunit: nirD (K6958_01765). Alternatively: Ammonia + 3 NADP+ + 2 H2O <=> Nitrite + 3 NADPH + 3 H+ (R00789, EC 1.7.1.4). Catalysed by nitrite reductase [NAD(P)H]: nirB.

Further reactions:
* Nitrate => Nitrite. Nitrate + Hydroquinone <=> Nitrite + Quinone + H2O (R09497, EC 1.7.5.1). Catalysed by nitrate reductase / nitrite oxidoreductase, alpha subunit: K6958_10515, K6958_14785; nitrate reductase / nitrite oxidoreductase, beta subunit: narH; nitrate reductase gamma subunit: narI.
* Carbamoyl phosphate => Carbamate. ATP + Carbamate <=> ADP + Carbamoyl phosphate (R01395, EC 2.7.2.2). Catalysed by carbamate kinase: K6958_05365.
* Ammonia => L-Glutamine. ATP + L-Glutamate + Ammonia <=> ADP + Orthophosphate + L-Glutamine (R00253, EC 6.3.1.2). Catalysed by glutamine synthetase: glnA (K6958_19955).
* L-Glutamate <=> Ammonia. L-Glutamate + NAD+ + H2O <=> 2-Oxoglutarate + Ammonia + NADH + H+ (R00243, EC 1.4.1.3). Catalysed by glutamate dehydrogenase (NAD(P)+): K6958_09190.
* L-Glutamate <=> Ammonia. L-Glutamate + NADP+ + H2O <=> 2-Oxoglutarate + Ammonia + NADPH + H+ (R00248, EC 1.4.1.13, 1.4.1.3). Catalysed by glutamate dehydrogenase (NAD(P)+): K6958_09190; glutamate synthase (NADPH) large chain: gltB (K6958_02450); glutamate synthase (NADPH) small chain: K6958_02445.
* L-Glutamine => L-Glutamate. 2 L-Glutamate + NADP+ <=> L-Glutamine + 2-Oxoglutarate + NADPH + H+ (R00114, EC 1.4.1.13). Catalysed by glutamate synthase (NADPH) large chain: gltB; glutamate synthase (NADPH) small chain: K6958_02445.
* CO2 => HCO3-. HCO3- + H+ <=> CO2 + H2O (R10092, EC 4.2.1.1). Catalysed by carbonic anhydrase: can (K6958_04230), K6958_17585; carbonic anhydrase: K6958_02260.
* Hydroxylamine => Ammonia. Ammonia + NAD+ + H2O <=> Hydroxylamine + NADH + H+ (R00143, EC 1.7.99.1). Catalysed by hydroxylamine reductase: hcp (K6958_07695).

Other genes on the map:
* ntrB (K6958_09605): nitrate/nitrite transport system permease protein [K15577]
* K6958_09610: ABC transporter ATP-binding protein [K15578; EC 7.3.2.4]

Modules complete in this genome:
* Assimilatory nitrate reduction, nitrate => ammonia (M00531)
* Dissimilatory nitrate reduction, nitrate => ammonia (M00530)
